L-phenylalanine degradation in Chlamydomonas schloesseri

Class: Amino-acid degradation. Proteins placed by automatic annotation (unreviewed entries).

Sub-pathway: acetoacetate and fumarate from L-phenylalanine
Step 6 of 6: fumarylacetoacetase (EC 3.7.1.2). Genes: HYH02_001386 (A0A835WUR1)
  4-fumarylacetoacetate + H2O = acetoacetate + fumarate + H(+) [RHEA:10244]

Not placed at a step:
Other members. Genes: HYH02_014313 (A0A835SNZ1)
